# evm_27.TU.AmTr_v1.0_scaffold00025.314 targets (part 1 of 2)

Organism: Amborella trichopoda
Source: PlantRegMap
Method: promoter scan with the factor's binding motif, no further support

Genes with the motif in their promoter (862):
evm_27.TU.AmTr_v1.0_scaffold00001.135, evm_27.TU.AmTr_v1.0_scaffold00001.153, evm_27.TU.AmTr_v1.0_scaffold00001.168, evm_27.TU.AmTr_v1.0_scaffold00001.198, evm_27.TU.AmTr_v1.0_scaffold00001.205, evm_27.TU.AmTr_v1.0_scaffold00001.218, evm_27.TU.AmTr_v1.0_scaffold00001.228, evm_27.TU.AmTr_v1.0_scaffold00001.285, evm_27.TU.AmTr_v1.0_scaffold00001.298, evm_27.TU.AmTr_v1.0_scaffold00001.316, evm_27.TU.AmTr_v1.0_scaffold00001.320, evm_27.TU.AmTr_v1.0_scaffold00001.371, evm_27.TU.AmTr_v1.0_scaffold00001.406, evm_27.TU.AmTr_v1.0_scaffold00001.443, evm_27.TU.AmTr_v1.0_scaffold00001.517, evm_27.TU.AmTr_v1.0_scaffold00001.520, evm_27.TU.AmTr_v1.0_scaffold00001.54, evm_27.TU.AmTr_v1.0_scaffold00001.565, evm_27.TU.AmTr_v1.0_scaffold00002.145, evm_27.TU.AmTr_v1.0_scaffold00002.189, evm_27.TU.AmTr_v1.0_scaffold00002.197, evm_27.TU.AmTr_v1.0_scaffold00002.199, evm_27.TU.AmTr_v1.0_scaffold00002.213, evm_27.TU.AmTr_v1.0_scaffold00002.217, evm_27.TU.AmTr_v1.0_scaffold00002.235,
evm_27.TU.AmTr_v1.0_scaffold00002.25, evm_27.TU.AmTr_v1.0_scaffold00002.255, evm_27.TU.AmTr_v1.0_scaffold00002.262, evm_27.TU.AmTr_v1.0_scaffold00002.263, evm_27.TU.AmTr_v1.0_scaffold00002.284, evm_27.TU.AmTr_v1.0_scaffold00002.286, evm_27.TU.AmTr_v1.0_scaffold00002.313, evm_27.TU.AmTr_v1.0_scaffold00002.375, evm_27.TU.AmTr_v1.0_scaffold00002.377, evm_27.TU.AmTr_v1.0_scaffold00002.39, evm_27.TU.AmTr_v1.0_scaffold00002.394, evm_27.TU.AmTr_v1.0_scaffold00002.423, evm_27.TU.AmTr_v1.0_scaffold00002.44, evm_27.TU.AmTr_v1.0_scaffold00002.452, evm_27.TU.AmTr_v1.0_scaffold00002.485, evm_27.TU.AmTr_v1.0_scaffold00002.535, evm_27.TU.AmTr_v1.0_scaffold00002.567, evm_27.TU.AmTr_v1.0_scaffold00002.570, evm_27.TU.AmTr_v1.0_scaffold00002.575, evm_27.TU.AmTr_v1.0_scaffold00002.58, evm_27.TU.AmTr_v1.0_scaffold00002.597, evm_27.TU.AmTr_v1.0_scaffold00002.613, evm_27.TU.AmTr_v1.0_scaffold00002.62, evm_27.TU.AmTr_v1.0_scaffold00002.64, evm_27.TU.AmTr_v1.0_scaffold00002.669,
evm_27.TU.AmTr_v1.0_scaffold00002.71, evm_27.TU.AmTr_v1.0_scaffold00003.239, evm_27.TU.AmTr_v1.0_scaffold00003.249, evm_27.TU.AmTr_v1.0_scaffold00003.264, evm_27.TU.AmTr_v1.0_scaffold00003.313, evm_27.TU.AmTr_v1.0_scaffold00003.314, evm_27.TU.AmTr_v1.0_scaffold00003.327, evm_27.TU.AmTr_v1.0_scaffold00003.342, evm_27.TU.AmTr_v1.0_scaffold00003.350, evm_27.TU.AmTr_v1.0_scaffold00003.372, evm_27.TU.AmTr_v1.0_scaffold00003.450, evm_27.TU.AmTr_v1.0_scaffold00003.463, evm_27.TU.AmTr_v1.0_scaffold00004.101, evm_27.TU.AmTr_v1.0_scaffold00004.105, evm_27.TU.AmTr_v1.0_scaffold00004.122, evm_27.TU.AmTr_v1.0_scaffold00004.16, evm_27.TU.AmTr_v1.0_scaffold00004.182, evm_27.TU.AmTr_v1.0_scaffold00004.211, evm_27.TU.AmTr_v1.0_scaffold00004.225, evm_27.TU.AmTr_v1.0_scaffold00004.268, evm_27.TU.AmTr_v1.0_scaffold00004.293, evm_27.TU.AmTr_v1.0_scaffold00004.34, evm_27.TU.AmTr_v1.0_scaffold00004.41, evm_27.TU.AmTr_v1.0_scaffold00004.99, evm_27.TU.AmTr_v1.0_scaffold00005.137,
evm_27.TU.AmTr_v1.0_scaffold00005.62, evm_27.TU.AmTr_v1.0_scaffold00006.110, evm_27.TU.AmTr_v1.0_scaffold00006.119, evm_27.TU.AmTr_v1.0_scaffold00006.139, evm_27.TU.AmTr_v1.0_scaffold00006.147, evm_27.TU.AmTr_v1.0_scaffold00006.171, evm_27.TU.AmTr_v1.0_scaffold00006.189, evm_27.TU.AmTr_v1.0_scaffold00006.202, evm_27.TU.AmTr_v1.0_scaffold00006.225, evm_27.TU.AmTr_v1.0_scaffold00006.258, evm_27.TU.AmTr_v1.0_scaffold00006.272, evm_27.TU.AmTr_v1.0_scaffold00006.314, evm_27.TU.AmTr_v1.0_scaffold00006.85, evm_27.TU.AmTr_v1.0_scaffold00007.119, evm_27.TU.AmTr_v1.0_scaffold00007.149, evm_27.TU.AmTr_v1.0_scaffold00007.224, evm_27.TU.AmTr_v1.0_scaffold00007.236, evm_27.TU.AmTr_v1.0_scaffold00007.257, evm_27.TU.AmTr_v1.0_scaffold00007.269, evm_27.TU.AmTr_v1.0_scaffold00007.298, evm_27.TU.AmTr_v1.0_scaffold00007.323, evm_27.TU.AmTr_v1.0_scaffold00007.341, evm_27.TU.AmTr_v1.0_scaffold00007.365, evm_27.TU.AmTr_v1.0_scaffold00007.402, evm_27.TU.AmTr_v1.0_scaffold00008.168,
evm_27.TU.AmTr_v1.0_scaffold00008.190, evm_27.TU.AmTr_v1.0_scaffold00008.6, evm_27.TU.AmTr_v1.0_scaffold00008.88, evm_27.TU.AmTr_v1.0_scaffold00008.89, evm_27.TU.AmTr_v1.0_scaffold00009.114, evm_27.TU.AmTr_v1.0_scaffold00009.137, evm_27.TU.AmTr_v1.0_scaffold00009.18, evm_27.TU.AmTr_v1.0_scaffold00009.199, evm_27.TU.AmTr_v1.0_scaffold00009.209, evm_27.TU.AmTr_v1.0_scaffold00009.21, evm_27.TU.AmTr_v1.0_scaffold00009.232, evm_27.TU.AmTr_v1.0_scaffold00009.279, evm_27.TU.AmTr_v1.0_scaffold00009.349, evm_27.TU.AmTr_v1.0_scaffold00009.38, evm_27.TU.AmTr_v1.0_scaffold00009.399, evm_27.TU.AmTr_v1.0_scaffold00009.402, evm_27.TU.AmTr_v1.0_scaffold00009.414, evm_27.TU.AmTr_v1.0_scaffold00009.92, evm_27.TU.AmTr_v1.0_scaffold00010.145, evm_27.TU.AmTr_v1.0_scaffold00010.197, evm_27.TU.AmTr_v1.0_scaffold00010.218, evm_27.TU.AmTr_v1.0_scaffold00010.294, evm_27.TU.AmTr_v1.0_scaffold00010.373, evm_27.TU.AmTr_v1.0_scaffold00010.427, evm_27.TU.AmTr_v1.0_scaffold00010.436,
evm_27.TU.AmTr_v1.0_scaffold00010.472, evm_27.TU.AmTr_v1.0_scaffold00010.475, evm_27.TU.AmTr_v1.0_scaffold00010.476, evm_27.TU.AmTr_v1.0_scaffold00010.517, evm_27.TU.AmTr_v1.0_scaffold00010.519, evm_27.TU.AmTr_v1.0_scaffold00010.538, evm_27.TU.AmTr_v1.0_scaffold00010.539, evm_27.TU.AmTr_v1.0_scaffold00010.68, evm_27.TU.AmTr_v1.0_scaffold00011.123, evm_27.TU.AmTr_v1.0_scaffold00011.131, evm_27.TU.AmTr_v1.0_scaffold00011.196, evm_27.TU.AmTr_v1.0_scaffold00011.207, evm_27.TU.AmTr_v1.0_scaffold00011.21, evm_27.TU.AmTr_v1.0_scaffold00011.56, evm_27.TU.AmTr_v1.0_scaffold00011.79, evm_27.TU.AmTr_v1.0_scaffold00012.133, evm_27.TU.AmTr_v1.0_scaffold00012.170, evm_27.TU.AmTr_v1.0_scaffold00012.178, evm_27.TU.AmTr_v1.0_scaffold00012.179, evm_27.TU.AmTr_v1.0_scaffold00012.201, evm_27.TU.AmTr_v1.0_scaffold00012.224, evm_27.TU.AmTr_v1.0_scaffold00012.304, evm_27.TU.AmTr_v1.0_scaffold00012.309, evm_27.TU.AmTr_v1.0_scaffold00012.321, evm_27.TU.AmTr_v1.0_scaffold00012.327,
evm_27.TU.AmTr_v1.0_scaffold00012.58, evm_27.TU.AmTr_v1.0_scaffold00013.18, evm_27.TU.AmTr_v1.0_scaffold00013.196, evm_27.TU.AmTr_v1.0_scaffold00013.197, evm_27.TU.AmTr_v1.0_scaffold00013.198, evm_27.TU.AmTr_v1.0_scaffold00013.240, evm_27.TU.AmTr_v1.0_scaffold00013.245, evm_27.TU.AmTr_v1.0_scaffold00013.251, evm_27.TU.AmTr_v1.0_scaffold00013.263, evm_27.TU.AmTr_v1.0_scaffold00013.280, evm_27.TU.AmTr_v1.0_scaffold00013.29, evm_27.TU.AmTr_v1.0_scaffold00013.31, evm_27.TU.AmTr_v1.0_scaffold00013.59, evm_27.TU.AmTr_v1.0_scaffold00013.84, evm_27.TU.AmTr_v1.0_scaffold00013.92, evm_27.TU.AmTr_v1.0_scaffold00013.93, evm_27.TU.AmTr_v1.0_scaffold00014.153, evm_27.TU.AmTr_v1.0_scaffold00014.24, evm_27.TU.AmTr_v1.0_scaffold00014.50, evm_27.TU.AmTr_v1.0_scaffold00014.69, evm_27.TU.AmTr_v1.0_scaffold00015.23, evm_27.TU.AmTr_v1.0_scaffold00015.51, evm_27.TU.AmTr_v1.0_scaffold00016.103, evm_27.TU.AmTr_v1.0_scaffold00016.110, evm_27.TU.AmTr_v1.0_scaffold00016.142,
evm_27.TU.AmTr_v1.0_scaffold00016.144, evm_27.TU.AmTr_v1.0_scaffold00016.190, evm_27.TU.AmTr_v1.0_scaffold00016.211, evm_27.TU.AmTr_v1.0_scaffold00016.245, evm_27.TU.AmTr_v1.0_scaffold00016.276, evm_27.TU.AmTr_v1.0_scaffold00016.32, evm_27.TU.AmTr_v1.0_scaffold00016.340, evm_27.TU.AmTr_v1.0_scaffold00016.5, evm_27.TU.AmTr_v1.0_scaffold00016.51, evm_27.TU.AmTr_v1.0_scaffold00016.59, evm_27.TU.AmTr_v1.0_scaffold00016.6, evm_27.TU.AmTr_v1.0_scaffold00016.72, evm_27.TU.AmTr_v1.0_scaffold00016.79, evm_27.TU.AmTr_v1.0_scaffold00017.107, evm_27.TU.AmTr_v1.0_scaffold00017.159, evm_27.TU.AmTr_v1.0_scaffold00017.200, evm_27.TU.AmTr_v1.0_scaffold00017.205, evm_27.TU.AmTr_v1.0_scaffold00017.211, evm_27.TU.AmTr_v1.0_scaffold00017.261, evm_27.TU.AmTr_v1.0_scaffold00017.27, evm_27.TU.AmTr_v1.0_scaffold00017.290, evm_27.TU.AmTr_v1.0_scaffold00017.39, evm_27.TU.AmTr_v1.0_scaffold00017.74, evm_27.TU.AmTr_v1.0_scaffold00017.83, evm_27.TU.AmTr_v1.0_scaffold00017.89,
evm_27.TU.AmTr_v1.0_scaffold00018.129, evm_27.TU.AmTr_v1.0_scaffold00018.14, evm_27.TU.AmTr_v1.0_scaffold00018.64, evm_27.TU.AmTr_v1.0_scaffold00018.65, evm_27.TU.AmTr_v1.0_scaffold00018.96, evm_27.TU.AmTr_v1.0_scaffold00019.137, evm_27.TU.AmTr_v1.0_scaffold00019.14, evm_27.TU.AmTr_v1.0_scaffold00019.150, evm_27.TU.AmTr_v1.0_scaffold00019.171, evm_27.TU.AmTr_v1.0_scaffold00019.177, evm_27.TU.AmTr_v1.0_scaffold00019.202, evm_27.TU.AmTr_v1.0_scaffold00019.229, evm_27.TU.AmTr_v1.0_scaffold00019.275, evm_27.TU.AmTr_v1.0_scaffold00019.276, evm_27.TU.AmTr_v1.0_scaffold00019.286, evm_27.TU.AmTr_v1.0_scaffold00019.287, evm_27.TU.AmTr_v1.0_scaffold00019.295, evm_27.TU.AmTr_v1.0_scaffold00019.356, evm_27.TU.AmTr_v1.0_scaffold00019.369, evm_27.TU.AmTr_v1.0_scaffold00019.423, evm_27.TU.AmTr_v1.0_scaffold00019.68, evm_27.TU.AmTr_v1.0_scaffold00019.70, evm_27.TU.AmTr_v1.0_scaffold00019.74, evm_27.TU.AmTr_v1.0_scaffold00019.88, evm_27.TU.AmTr_v1.0_scaffold00020.104,
evm_27.TU.AmTr_v1.0_scaffold00020.105, evm_27.TU.AmTr_v1.0_scaffold00020.22, evm_27.TU.AmTr_v1.0_scaffold00020.45, evm_27.TU.AmTr_v1.0_scaffold00021.123, evm_27.TU.AmTr_v1.0_scaffold00021.13, evm_27.TU.AmTr_v1.0_scaffold00021.17, evm_27.TU.AmTr_v1.0_scaffold00021.175, evm_27.TU.AmTr_v1.0_scaffold00021.222, evm_27.TU.AmTr_v1.0_scaffold00021.225, evm_27.TU.AmTr_v1.0_scaffold00021.264, evm_27.TU.AmTr_v1.0_scaffold00021.285, evm_27.TU.AmTr_v1.0_scaffold00022.206, evm_27.TU.AmTr_v1.0_scaffold00022.238, evm_27.TU.AmTr_v1.0_scaffold00022.270, evm_27.TU.AmTr_v1.0_scaffold00022.28, evm_27.TU.AmTr_v1.0_scaffold00022.281, evm_27.TU.AmTr_v1.0_scaffold00022.388, evm_27.TU.AmTr_v1.0_scaffold00022.53, evm_27.TU.AmTr_v1.0_scaffold00022.57, evm_27.TU.AmTr_v1.0_scaffold00022.63, evm_27.TU.AmTr_v1.0_scaffold00023.163, evm_27.TU.AmTr_v1.0_scaffold00023.172, evm_27.TU.AmTr_v1.0_scaffold00023.205, evm_27.TU.AmTr_v1.0_scaffold00023.215, evm_27.TU.AmTr_v1.0_scaffold00023.219,
evm_27.TU.AmTr_v1.0_scaffold00023.235, evm_27.TU.AmTr_v1.0_scaffold00023.37, evm_27.TU.AmTr_v1.0_scaffold00023.41, evm_27.TU.AmTr_v1.0_scaffold00023.66, evm_27.TU.AmTr_v1.0_scaffold00023.77, evm_27.TU.AmTr_v1.0_scaffold00023.80, evm_27.TU.AmTr_v1.0_scaffold00024.118, evm_27.TU.AmTr_v1.0_scaffold00024.142, evm_27.TU.AmTr_v1.0_scaffold00024.143, evm_27.TU.AmTr_v1.0_scaffold00024.177, evm_27.TU.AmTr_v1.0_scaffold00024.246, evm_27.TU.AmTr_v1.0_scaffold00024.277, evm_27.TU.AmTr_v1.0_scaffold00024.298, evm_27.TU.AmTr_v1.0_scaffold00024.3, evm_27.TU.AmTr_v1.0_scaffold00024.313, evm_27.TU.AmTr_v1.0_scaffold00024.69, evm_27.TU.AmTr_v1.0_scaffold00024.76, evm_27.TU.AmTr_v1.0_scaffold00024.81, evm_27.TU.AmTr_v1.0_scaffold00024.99, evm_27.TU.AmTr_v1.0_scaffold00025.140, evm_27.TU.AmTr_v1.0_scaffold00025.181, evm_27.TU.AmTr_v1.0_scaffold00025.194, evm_27.TU.AmTr_v1.0_scaffold00025.232, evm_27.TU.AmTr_v1.0_scaffold00025.295, evm_27.TU.AmTr_v1.0_scaffold00025.349,
evm_27.TU.AmTr_v1.0_scaffold00025.4, evm_27.TU.AmTr_v1.0_scaffold00025.46, evm_27.TU.AmTr_v1.0_scaffold00025.8, evm_27.TU.AmTr_v1.0_scaffold00025.81, evm_27.TU.AmTr_v1.0_scaffold00025.9, evm_27.TU.AmTr_v1.0_scaffold00026.101, evm_27.TU.AmTr_v1.0_scaffold00026.119, evm_27.TU.AmTr_v1.0_scaffold00026.5, evm_27.TU.AmTr_v1.0_scaffold00027.106, evm_27.TU.AmTr_v1.0_scaffold00027.12, evm_27.TU.AmTr_v1.0_scaffold00027.132, evm_27.TU.AmTr_v1.0_scaffold00027.23, evm_27.TU.AmTr_v1.0_scaffold00027.59, evm_27.TU.AmTr_v1.0_scaffold00028.127, evm_27.TU.AmTr_v1.0_scaffold00028.22, evm_27.TU.AmTr_v1.0_scaffold00028.27, evm_27.TU.AmTr_v1.0_scaffold00028.90, evm_27.TU.AmTr_v1.0_scaffold00029.114, evm_27.TU.AmTr_v1.0_scaffold00029.124, evm_27.TU.AmTr_v1.0_scaffold00029.156, evm_27.TU.AmTr_v1.0_scaffold00029.158, evm_27.TU.AmTr_v1.0_scaffold00029.176, evm_27.TU.AmTr_v1.0_scaffold00029.209, evm_27.TU.AmTr_v1.0_scaffold00029.237, evm_27.TU.AmTr_v1.0_scaffold00029.347,
evm_27.TU.AmTr_v1.0_scaffold00029.363, evm_27.TU.AmTr_v1.0_scaffold00029.38, evm_27.TU.AmTr_v1.0_scaffold00029.77, evm_27.TU.AmTr_v1.0_scaffold00029.8, evm_27.TU.AmTr_v1.0_scaffold00029.81, evm_27.TU.AmTr_v1.0_scaffold00029.83, evm_27.TU.AmTr_v1.0_scaffold00030.178, evm_27.TU.AmTr_v1.0_scaffold00030.179, evm_27.TU.AmTr_v1.0_scaffold00030.221, evm_27.TU.AmTr_v1.0_scaffold00030.224, evm_27.TU.AmTr_v1.0_scaffold00030.56, evm_27.TU.AmTr_v1.0_scaffold00030.69, evm_27.TU.AmTr_v1.0_scaffold00030.87, evm_27.TU.AmTr_v1.0_scaffold00031.112, evm_27.TU.AmTr_v1.0_scaffold00031.23, evm_27.TU.AmTr_v1.0_scaffold00031.3, evm_27.TU.AmTr_v1.0_scaffold00031.43, evm_27.TU.AmTr_v1.0_scaffold00031.53, evm_27.TU.AmTr_v1.0_scaffold00031.90, evm_27.TU.AmTr_v1.0_scaffold00032.112, evm_27.TU.AmTr_v1.0_scaffold00032.147, evm_27.TU.AmTr_v1.0_scaffold00032.209, evm_27.TU.AmTr_v1.0_scaffold00032.277, evm_27.TU.AmTr_v1.0_scaffold00032.52, evm_27.TU.AmTr_v1.0_scaffold00033.168,
evm_27.TU.AmTr_v1.0_scaffold00033.195, evm_27.TU.AmTr_v1.0_scaffold00033.203, evm_27.TU.AmTr_v1.0_scaffold00033.219, evm_27.TU.AmTr_v1.0_scaffold00033.42, evm_27.TU.AmTr_v1.0_scaffold00033.95, evm_27.TU.AmTr_v1.0_scaffold00034.123, evm_27.TU.AmTr_v1.0_scaffold00034.14, evm_27.TU.AmTr_v1.0_scaffold00034.44, evm_27.TU.AmTr_v1.0_scaffold00034.57, evm_27.TU.AmTr_v1.0_scaffold00034.69, evm_27.TU.AmTr_v1.0_scaffold00034.77, evm_27.TU.AmTr_v1.0_scaffold00034.81, evm_27.TU.AmTr_v1.0_scaffold00034.92, evm_27.TU.AmTr_v1.0_scaffold00035.16, evm_27.TU.AmTr_v1.0_scaffold00035.17, evm_27.TU.AmTr_v1.0_scaffold00035.39, evm_27.TU.AmTr_v1.0_scaffold00035.40, evm_27.TU.AmTr_v1.0_scaffold00035.59, evm_27.TU.AmTr_v1.0_scaffold00036.102, evm_27.TU.AmTr_v1.0_scaffold00036.104, evm_27.TU.AmTr_v1.0_scaffold00036.167, evm_27.TU.AmTr_v1.0_scaffold00037.117, evm_27.TU.AmTr_v1.0_scaffold00037.147, evm_27.TU.AmTr_v1.0_scaffold00037.61, evm_27.TU.AmTr_v1.0_scaffold00037.64,
evm_27.TU.AmTr_v1.0_scaffold00038.103, evm_27.TU.AmTr_v1.0_scaffold00038.112, evm_27.TU.AmTr_v1.0_scaffold00038.132, evm_27.TU.AmTr_v1.0_scaffold00038.161, evm_27.TU.AmTr_v1.0_scaffold00038.20, evm_27.TU.AmTr_v1.0_scaffold00038.245, evm_27.TU.AmTr_v1.0_scaffold00039.169, evm_27.TU.AmTr_v1.0_scaffold00039.29, evm_27.TU.AmTr_v1.0_scaffold00039.58, evm_27.TU.AmTr_v1.0_scaffold00039.8, evm_27.TU.AmTr_v1.0_scaffold00040.131, evm_27.TU.AmTr_v1.0_scaffold00040.150, evm_27.TU.AmTr_v1.0_scaffold00040.212, evm_27.TU.AmTr_v1.0_scaffold00040.41, evm_27.TU.AmTr_v1.0_scaffold00040.59, evm_27.TU.AmTr_v1.0_scaffold00040.71, evm_27.TU.AmTr_v1.0_scaffold00040.73, evm_27.TU.AmTr_v1.0_scaffold00040.75, evm_27.TU.AmTr_v1.0_scaffold00040.88, evm_27.TU.AmTr_v1.0_scaffold00041.118, evm_27.TU.AmTr_v1.0_scaffold00041.132, evm_27.TU.AmTr_v1.0_scaffold00041.163, evm_27.TU.AmTr_v1.0_scaffold00041.17, evm_27.TU.AmTr_v1.0_scaffold00041.170, evm_27.TU.AmTr_v1.0_scaffold00041.199,
evm_27.TU.AmTr_v1.0_scaffold00041.206, evm_27.TU.AmTr_v1.0_scaffold00041.215, evm_27.TU.AmTr_v1.0_scaffold00041.234, evm_27.TU.AmTr_v1.0_scaffold00041.251, evm_27.TU.AmTr_v1.0_scaffold00041.279, evm_27.TU.AmTr_v1.0_scaffold00041.286, evm_27.TU.AmTr_v1.0_scaffold00041.37, evm_27.TU.AmTr_v1.0_scaffold00041.41, evm_27.TU.AmTr_v1.0_scaffold00041.65, evm_27.TU.AmTr_v1.0_scaffold00041.76, evm_27.TU.AmTr_v1.0_scaffold00041.77, evm_27.TU.AmTr_v1.0_scaffold00041.91, evm_27.TU.AmTr_v1.0_scaffold00041.96, evm_27.TU.AmTr_v1.0_scaffold00042.66, evm_27.TU.AmTr_v1.0_scaffold00043.18, evm_27.TU.AmTr_v1.0_scaffold00043.5, evm_27.TU.AmTr_v1.0_scaffold00043.67, evm_27.TU.AmTr_v1.0_scaffold00044.117, evm_27.TU.AmTr_v1.0_scaffold00044.28, evm_27.TU.AmTr_v1.0_scaffold00044.30, evm_27.TU.AmTr_v1.0_scaffold00044.66, evm_27.TU.AmTr_v1.0_scaffold00044.9, evm_27.TU.AmTr_v1.0_scaffold00045.173, evm_27.TU.AmTr_v1.0_scaffold00045.183, evm_27.TU.AmTr_v1.0_scaffold00045.208,
evm_27.TU.AmTr_v1.0_scaffold00045.221, evm_27.TU.AmTr_v1.0_scaffold00045.42, evm_27.TU.AmTr_v1.0_scaffold00045.47, evm_27.TU.AmTr_v1.0_scaffold00045.60, evm_27.TU.AmTr_v1.0_scaffold00045.79, evm_27.TU.AmTr_v1.0_scaffold00046.112, evm_27.TU.AmTr_v1.0_scaffold00046.118, evm_27.TU.AmTr_v1.0_scaffold00046.128, evm_27.TU.AmTr_v1.0_scaffold00046.159, evm_27.TU.AmTr_v1.0_scaffold00046.180, evm_27.TU.AmTr_v1.0_scaffold00046.31, evm_27.TU.AmTr_v1.0_scaffold00046.55, evm_27.TU.AmTr_v1.0_scaffold00046.78, evm_27.TU.AmTr_v1.0_scaffold00047.108, evm_27.TU.AmTr_v1.0_scaffold00047.163, evm_27.TU.AmTr_v1.0_scaffold00047.46, evm_27.TU.AmTr_v1.0_scaffold00047.49, evm_27.TU.AmTr_v1.0_scaffold00047.91, evm_27.TU.AmTr_v1.0_scaffold00048.151, evm_27.TU.AmTr_v1.0_scaffold00048.163, evm_27.TU.AmTr_v1.0_scaffold00048.178, evm_27.TU.AmTr_v1.0_scaffold00048.186, evm_27.TU.AmTr_v1.0_scaffold00048.21, evm_27.TU.AmTr_v1.0_scaffold00048.47, evm_27.TU.AmTr_v1.0_scaffold00048.49,
evm_27.TU.AmTr_v1.0_scaffold00049.110, evm_27.TU.AmTr_v1.0_scaffold00049.164, evm_27.TU.AmTr_v1.0_scaffold00049.229, evm_27.TU.AmTr_v1.0_scaffold00049.260, evm_27.TU.AmTr_v1.0_scaffold00049.44, evm_27.TU.AmTr_v1.0_scaffold00049.49, evm_27.TU.AmTr_v1.0_scaffold00049.6, evm_27.TU.AmTr_v1.0_scaffold00050.31, evm_27.TU.AmTr_v1.0_scaffold00050.36, evm_27.TU.AmTr_v1.0_scaffold00050.65, evm_27.TU.AmTr_v1.0_scaffold00050.85, evm_27.TU.AmTr_v1.0_scaffold00051.47, evm_27.TU.AmTr_v1.0_scaffold00051.71, evm_27.TU.AmTr_v1.0_scaffold00051.75, evm_27.TU.AmTr_v1.0_scaffold00052.113, evm_27.TU.AmTr_v1.0_scaffold00052.117, evm_27.TU.AmTr_v1.0_scaffold00052.22, evm_27.TU.AmTr_v1.0_scaffold00052.29, evm_27.TU.AmTr_v1.0_scaffold00052.67, evm_27.TU.AmTr_v1.0_scaffold00053.125, evm_27.TU.AmTr_v1.0_scaffold00053.160, evm_27.TU.AmTr_v1.0_scaffold00053.17, evm_27.TU.AmTr_v1.0_scaffold00053.33, evm_27.TU.AmTr_v1.0_scaffold00053.45, evm_27.TU.AmTr_v1.0_scaffold00053.48
